# Arthrobacter sp. StoSoilB3

Carbohydrate-active enzymes of this genome, by CAZy family (locus or protein name [GenBank protein]).
Taxonomy ID: 2830991
Lineage: cellular organisms; Bacteria; Bacillati; Actinomycetota; Actinomycetes; Micrococcales; Micrococcaceae; Arthrobacter; unclassified Arthrobacter
Glycoside Hydrolases (GH) in 74 proteins; GlycosylTransferases (GT) in 54 proteins; Polysaccharide Lyases (PL) in 4 proteins; Carbohydrate Esterases (CE) in 2 proteins; Carbohydrate-Binding Modules (CBM) in 12 proteins

GH1 (1): StoSoilB3_29760 [BCW41441.1]
GH2 (2): StoSoilB3_30590 (Lacz_2) [BCW41524.1]; StoSoilB3_00730 [BCW38538.1]
GH3 (7): StoSoilB3_42100 [BCW42675.1]; StoSoilB3_39960 (BglX) [BCW42461.1]; StoSoilB3_27700 (YejJ) [BCW41235.1]; StoSoilB3_11100 [BCW39575.1]; StoSoilB3_40740 [BCW42539.1]; StoSoilB3_05920 [BCW39057.1]; StoSoilB3_40460 [BCW42511.1]
GH4 (1): StoSoilB3_29120 (CelF) [BCW41377.1]
GH13 (8): StoSoilB3_30380 [BCW41503.1]; StoSoilB3_08230 [BCW39288.1]; StoSoilB3_40660 [BCW42531.1]; StoSoilB3_02160 [BCW38681.1]; StoSoilB3_29190 (TreY) [BCW41384.1]; StoSoilB3_08280 [BCW39293.1]; StoSoilB3_08220 (Glge2) [BCW39287.1]; StoSoilB3_08320 [BCW39297.1]
GH15 (2): StoSoilB3_37360 (Otsb_2) [BCW42201.1]; StoSoilB3_39450 [BCW42410.1]
GH16+CBM13 (1): StoSoilB3_07120 [BCW39177.1]
GH20 (1): StoSoilB3_08450 [BCW39310.1]
GH25 (1): StoSoilB3_26770 [BCW41142.1]
GH26 (1): StoSoilB3_07090 [BCW39174.1]
GH28 (2): StoSoilB3_32240 (fragment) [BCW41689.1]; StoSoilB3_38230 (PehX) [BCW42288.1]
GH29 (2): StoSoilB3_30970 [BCW41562.1]; StoSoilB3_38010 [BCW42266.1]
GH30+CBM13+GH43 (1): StoSoilB3_10240 [BCW39489.1]
GH31+CBM51 (1): StoSoilB3_41570 [BCW42622.1]
GH32 (7): StoSoilB3_19600 (Levb_2) [BCW40425.1]; StoSoilB3_08710 [BCW39336.1]; StoSoilB3_06370 (Sacc_1) [BCW39102.1]; StoSoilB3_31460 [BCW41611.1]; StoSoilB3_13460 (Sacc_2) [BCW39811.1]; StoSoilB3_08720 (Levb_1) [BCW39337.1]; StoSoilB3_19590 [BCW40424.1]
GH33 (2): StoSoilB3_35340 [BCW41999.1]; StoSoilB3_05810 [BCW39046.1]
GH35 (2): StoSoilB3_28500 [BCW41315.1]; StoSoilB3_10380 (Lacz_1) [BCW39503.1]
GH36 (3): StoSoilB3_18040 (Gala_1) [BCW40269.1]; StoSoilB3_42900 [BCW42755.1]; StoSoilB3_33480 (Gala_2) [BCW41813.1]
GH38 (1): StoSoilB3_09470 [BCW39412.1]
GH42 (3): StoSoilB3_32890 (fragment) [BCW41754.1]; StoSoilB3_32900 (fragment) [BCW41755.1]; StoSoilB3_10980 [BCW39563.1]
GH43 (1): StoSoilB3_12030 [BCW39668.1]
GH51 (2): StoSoilB3_01990 [BCW38664.1]; StoSoilB3_06300 (AbfA) [BCW39095.1]
GH65 (1): StoSoilB3_03120 [BCW38777.1]
GH68 (1): StoSoilB3_13470 (SacB) [BCW39812.1]
GH76 (1): StoSoilB3_06900 [BCW39155.1]
GH91 (2): StoSoilB3_06350 [BCW39100.1]; StoSoilB3_06420 [BCW39107.1]
GH101+CBM51+CBM51 (1): StoSoilB3_14070 [BCW39872.1]
GH154 (1): StoSoilB3_30980 [BCW41563.1]
GH171 (1): StoSoilB3_40730 [BCW42538.1]
GH176 (3): StoSoilB3_04580 [BCW38923.1]; StoSoilB3_06330 [BCW39098.1]; StoSoilB3_39950 [BCW42460.1]
GH184 (2): StoSoilB3_28200 [BCW41285.1]; StoSoilB3_42560 [BCW42721.1]
GHnc (3): StoSoilB3_13000 (Rpf2) [BCW39765.1]; StoSoilB3_07330 [BCW39198.1]; StoSoilB3_01000 [BCW38565.1]
GT1 (1): StoSoilB3_01650 [BCW38630.1]
GT2 (17): StoSoilB3_26820 [BCW41147.1]; StoSoilB3_00110 [BCW38476.1]; StoSoilB3_31730 [BCW41638.1]; StoSoilB3_29520 [BCW41417.1]; StoSoilB3_07110 [BCW39176.1]; StoSoilB3_09680 (UgtP) [BCW39433.1]; StoSoilB3_26160 [BCW41081.1]; StoSoilB3_02640 [BCW38729.1]; StoSoilB3_05700 [BCW39035.1]; StoSoilB3_34050 [BCW41870.1]; StoSoilB3_35030 [BCW41968.1]; StoSoilB3_40620 [BCW42527.1]; StoSoilB3_26870 [BCW41152.1]; StoSoilB3_34440 [BCW41909.1]; StoSoilB3_22120 [BCW40677.1]; StoSoilB3_07320 [BCW39197.1]; StoSoilB3_32290 [BCW41694.1]
GT4 (16): StoSoilB3_21630 [BCW40628.1]; StoSoilB3_42050 (fragment) [BCW42670.1]; StoSoilB3_01220 [BCW38587.1]; StoSoilB3_32280 [BCW41693.1]; StoSoilB3_06320 [BCW39097.1]; StoSoilB3_42190 (fragment) [BCW42684.1]; StoSoilB3_42250 [BCW42690.1]; StoSoilB3_32260 [BCW41691.1]; StoSoilB3_21800 [BCW40645.1]; StoSoilB3_22820 [BCW40747.1]; StoSoilB3_29140 (MshA) [BCW41379.1]; StoSoilB3_31700 [BCW41635.1]; StoSoilB3_07240 [BCW39189.1]; StoSoilB3_31720 [BCW41637.1]; StoSoilB3_14440 [BCW39909.1]; StoSoilB3_11520 [BCW39617.1]
GT9 (2): StoSoilB3_01180 [BCW38583.1]; StoSoilB3_01200 [BCW38585.1]
GT20 (1): StoSoilB3_08480 [BCW39313.1]
GT26 (1): StoSoilB3_26170 (HfsJ) [BCW41082.1]
GT26+GT2 (1): StoSoilB3_21860 [BCW40651.1]
GT28 (1): StoSoilB3_16560 (MurG) [BCW40121.1]
GT35 (1): StoSoilB3_08210 [BCW39286.1]
GT39 (1): StoSoilB3_12930 [BCW39758.1]
GT51 (2): StoSoilB3_33550 [BCW41820.1]; StoSoilB3_34120 [BCW41877.1]
GT87 (2): StoSoilB3_30530 [BCW41518.1]; StoSoilB3_30640 [BCW41529.1]
GT119 (2): StoSoilB3_16550 [BCW40120.1]; StoSoilB3_00270 (RodA) [BCW38492.1]
GTnc (5): StoSoilB3_21850 [BCW40650.1]; StoSoilB3_12800 [BCW39745.1]; StoSoilB3_01210 [BCW38586.1]; StoSoilB3_34200 [BCW41885.1]; StoSoilB3_21790 [BCW40644.1]
PL8 (2): StoSoilB3_31040 [BCW41569.1]; StoSoilB3_34000 [BCW41865.1]
PL11 (1): StoSoilB3_34310 (YesX) [BCW41896.1]
CE7 (1): StoSoilB3_32810 [BCW41746.1]
CE14 (1): StoSoilB3_12570 (McA) [BCW39722.1]
CBM22+CBM22+PLnc (1): StoSoilB3_42870 [BCW42752.1]
CBM48+GH13 (4): StoSoilB3_29200 (GlgX) [BCW41385.1]; StoSoilB3_08240 [BCW39289.1]; StoSoilB3_29180 (TreZ) [BCW41383.1]; StoSoilB3_08180 [BCW39283.1]
CBM50 (2): StoSoilB3_30450 [BCW41510.1]; StoSoilB3_32210 [BCW41686.1]
CBM50+CBM50+CBM50+GH23 (1): StoSoilB3_16390 [BCW40104.1]